# Neuroactive ligand signaling - Lutzomyia longipalpis
KEGG pathway lll04082
Organism: Lutzomyia longipalpis (Eukaryotes > Animals > Insects > Diptera)
Genes are placed on KEGG's reference pathway by orthology. The organism may not use every step.
Only part of this genome's gene assignments is listed here.
Class: Environmental Information Processing > Signaling molecules and interaction

Interactions and regulation (reference wiring, genes placed by orthology):
* Galphaq activates Plc21C.
* L-Glutamate is linked to mGluR, Nmdar1/Nmdar2/129792482 [GRIN3A], 129791812 [GRIA3] and Eaat1/129790260 [SLC1A2] (relation type not given).
* mGluR activates Gbeta5 group (Gbeta5, Galphai, Galphao, Gbeta13F, Ggamma30A).
* Gbeta5 group inhibits rut group (rut, Adcy2, Ac3, Adcy8, Ac13E).
* Calcium cation/Sodium cation is linked to Nmdar1/Nmdar2/129792482 [GRIN3A] (relation type not given).
* Sodium cation is linked to 129791812 [GRIA3] (relation type not given).
* Galphas activates rut group.
* rut group is linked to Pka-C1 via 3',5'-Cyclic AMP.
* L-Adrenaline/L-Noradrenaline is linked to prt/Vmat (relation type not given).
* L-Glutamate is linked to VGlut/MFS17 (relation type not given).
* Histamine is linked to prt/Vmat (relation type not given).
* 4-Aminobutanoate is linked to GABA-B-R2, Rdl/129794706 [GABRA] and Gat (relation type not given).
* GABA-B-R2 activates Gbeta5 group.
* Glycine is linked to GlyT group (GlyT, 129791436 [SLC6A5_9], 129792909 [SLC6A5_9], 129795000 [SLC6A5_9], 129795002 [SLC6A5_9]) (relation type not given).
* 4-Aminobutanoate is linked to mah/VGAT (relation type not given).
* Acetylcholine is linked to mAChR-B (relation type not given).
* mAChR-B activates Galphaq.
* Glycine is linked to mah/VGAT (relation type not given).
* Adenosine is linked to AdoR (relation type not given).
* AdoR activates Gbeta5 group.
* 129787012 [ACHE] is linked to ChAT via Choline.
* ChAT is linked to VAChT via Acetylcholine.
* ATP is linked to MFS18 (relation type not given).
* Dopamine is linked to Dop1R1, Dop2R and DAT (relation type not given).
* Dop1R1 activates Galphaq.
* Dop2R activates Gbeta5 group.
* Dopamine is linked to prt/Vmat (relation type not given).
* Serotonin is linked to 5-HT7, 129796792 [HTR1] and 129796587 [SLC6A4] (relation type not given).
* 129796792 [HTR1] activates Gbeta5 group.
* 5-HT7 activates Galphas.
* 129791606 [TACR2] activates Galphaq.
* 129789269 [TACR3] activates Galphaq.
* Serotonin is linked to prt/Vmat (relation type not given).

Genes:
* ChAT (129787426): choline O-acetyltransferase [K00623; EC 2.3.1.6]
* 129787012: acetylcholinesterase [K01049; EC 3.1.1.7]
* mAChR-B (129787735): uncharacterized protein LOC129787735 isoform X1 [K04131]
* Dop1R1 (129787443): dopamine receptor D1 [K04144]
* Dop2R (129794896): dopamine receptor D2 [K04145]
* 129796792: 5-hydroxytryptamine receptor-like isoform X1 [K04153]
* 5-HT7 (129787200): 5-hydroxytryptamine receptor 7 [K04163]
* 129791606: tachykinin receptor 2 [K04223]
* 129789269: tachykinin-like peptides receptor 86C [K04224]
* AdoR (129788727): adenosine receptor A2a [K04266]
* Pka-C1 (129791710): protein kinase A [K04345; EC 2.7.11.11]
* Galphao (129788002): guanine nucleotide-binding protein G(o) subunit alpha [K04534]
* Gbeta13F (129793891): guanine nucleotide-binding protein G(I)/G(S)/G(T) subunit beta-1 [K04536]
* Gbeta5 (129786592): guanine nucleotide-binding protein subunit beta-5 [K04539]
* Ggamma30A (129788468): guanine nucleotide-binding protein G(I)/G(S)/G(O) subunit gamma-13 [K04547]
* mGluR (129793753): metabotropic glutamate receptor 8 [K04610]
* GABA-B-R2 (129786302): gamma-aminobutyric acid type B receptor subunit 2 isoform X1 [K04615]
* Galphai (129792844): guanine nucleotide-binding protein G(i) subunit alpha [K04630]
* Galphas (129795816): guanine nucleotide-binding protein G(s) subunit alpha [K04632]
* Galphaq (129792284): guanine nucleotide-binding protein G(q) subunit alpha [K04634]
* Gat (129793754): sodium- and chloride-dependent GABA transporter 1 [K05034]
* DAT (129792605): sodium-dependent dopamine transporter isoform X1 [K05036]
* 129796587: sodium-dependent serotonin transporter [K05037]
* 129791436: sodium-dependent nutrient amino acid transporter 1-like isoform X1 [K05038]
* 129792909: sodium-dependent nutrient amino acid transporter 1-like [K05038]
* 129795000: sodium-dependent nutrient amino acid transporter 1-like isoform X1 [K05038]
* 129795002: sodium-dependent nutrient amino acid transporter 1-like [K05038]
* GlyT (129796662): sodium- and chloride-dependent glycine transporter 1 [K05038]
* 129794706: gamma-aminobutyric acid receptor alpha-like [K05175]
* Rdl (129791869): gamma-aminobutyric acid receptor subunit beta isoform X1 [K05181]
* 129791812: glutamate receptor 3 [K05199]
* Nmdar1 (129788588): glutamate receptor ionotropic, NMDA 1 [K05208]
* Nmdar2 (129791317): glutamate receptor ionotropic, NMDA 2B [K05210]
* 129792482: glutamate receptor ionotropic, NMDA 3A [K05213]
* 129790260: excitatory amino acid transporter 2-like [K05613]
* Eaat1 (129792763): excitatory amino acid transporter 3 [K05614]
* Plc21C (129790125): 1-phosphatidylinositol 4,5-bisphosphate phosphodiesterase classes I and II [K05858; EC 3.1.4.11]
* rut (129788933): adenylate cyclase 1 [K08041; EC 4.6.1.1]
* Adcy2 (129795459): adenylate cyclase 2 [K08042; EC 4.6.1.1]
* Ac3 (129790072): adenylate cyclase 3 [K08043; EC 4.6.1.1]
* Adcy8 (129797145): adenylate cyclase 8 [K08048; EC 4.6.1.1]
* Ac13E (129789829): adenylate cyclase 9 [K08049; EC 4.6.1.1]
* prt (129786743): synaptic vesicular amine transporter [K08155]
* Vmat (129797153): synaptic vesicular amine transporter isoform X1 [K08155]
* VGlut (129791327): vesicular glutamate transporter 1 [K12302]
* MFS17 (129793780): vesicular glutamate transporter 1 [K12302]
* MFS18 (129791345): solute carrier family 17 member 9 [K12303]
* ChT (129787418): high-affinity choline transporter 1 [K14387]
* VAChT (129787420): vesicular acetylcholine transporter [K14636]
* mah (129789715): proton-coupled amino acid transporter 3 [K15015]
* VGAT (129796483): vesicular inhibitory amino acid transporter [K15015]
